TRNA-queuosine biosynthesis in Fervidicella metallireducens AeB

Class: tRNA modification. Proteins placed by automatic annotation (unreviewed entries).

Member: tRNA-guanosine(34) preQ1 transglycosylase (EC 2.4.2.29). Genes: tgt (Q428_00935, A0A017RY91)
  7-aminomethyl-7-carbaguanine + guanosine(34) in tRNA = 7-aminomethyl-7-carbaguanosine(34) in tRNA + guanine [RHEA:24104]
